Pathway: Monobactam biosynthesis - Thermococcus camini
KEGG pathway tcq00261
Organism: Thermococcus camini (Prokaryotes > Archaea > Methanobacteriota > Thermococcus)
Derived from the reference map by orthology, which does not show that the pathway is active here.
Class: Metabolism > Biosynthesis of other secondary metabolites

[Reactions]
- Sulfate => Adenylyl sulfate. ATP + Sulfate <=> Diphosphate + Adenylyl sulfate (R00529, EC 2.7.7.4). Catalysed by sulfate adenylyltransferase: sat (TIRI35C_0020).
- Pyruvate + L-Aspartate 4-semialdehyde => (2S,4S)-4-Hydroxy-2,3,4,5-tetrahydrodipicolinate. L-Aspartate 4-semialdehyde + Pyruvate <=> (2S,4S)-4-Hydroxy-2,3,4,5-tetrahydrodipicolinate + H2O (R10147, EC 4.3.3.7). Catalysed by 4-hydroxy-tetrahydrodipicolinate synthase: dapAL (TIRI35C_0881).
